Organism: Kosakonia quasisacchari. Proteins placed by automatic annotation (unreviewed entries).

Sub-pathway: precorrin-2 from uroporphyrinogen III
Step 1 of 1: uroporphyrinogen-III C-methyltransferase (EC 2.1.1.107); precorrin-2 dehydrogenase (EC 1.3.1.76); sirohydrochlorin ferrochelatase (EC 4.99.1.4). Genes: cobA (E0L21_18220, A0A4V6N3F0)
  uroporphyrinogen III + 2 S-adenosyl-L-methionine = precorrin-2 + 2 S-adenosyl-L-homocysteine + H(+) [RHEA:32459]
  precorrin-2 + NAD(+) = sirohydrochlorin + NADH + 2 H(+) [RHEA:15613]
  siroheme + 2 H(+) = sirohydrochlorin + Fe(2+) [RHEA:24360]
Step 1 of 1: uroporphyrinogen-III C-methyltransferase (EC 2.1.1.107); sirohydrochlorin ferrochelatase (EC 4.99.1.4); precorrin-2 dehydrogenase (EC 1.3.1.76). Genes: cobA (E0L21_07960, A0A4R0HMJ1)
  uroporphyrinogen III + 2 S-adenosyl-L-methionine = precorrin-2 + 2 S-adenosyl-L-homocysteine + H(+) [RHEA:32459]
  siroheme + 2 H(+) = sirohydrochlorin + Fe(2+) [RHEA:24360]
  precorrin-2 + NAD(+) = sirohydrochlorin + NADH + 2 H(+) [RHEA:15613]

Pathway: siroheme biosynthesis (porphyrin-containing compound metabolism) in Kosakonia quasisacchari.
